Pathway: Protein processing in endoplasmic reticulum - Pistricoccus aurantiacus
KEGG pathway paur04141
Organism: Pistricoccus aurantiacus (Prokaryotes > Bacteria > other Gammaproteobacteria > Pistricoccus)
Derived from the reference map by orthology, which does not show that the pathway is active here.
Class: Genetic Information Processing > Folding, sorting and degradation

## Genes
* htpG (FGL86_16060): molecular chaperone HtpG [K04079]
* FGL86_02805: Hsp20/alpha crystallin family protein [K13993]
* FGL86_02810: Hsp20/alpha crystallin family protein [K13993]
* FGL86_16140: Hsp20/alpha crystallin family protein [K13993]
